Organism: Petunia axillaris
Source: MapMan bin assignment (PLAZA 5.0)

Genes assigned to this bin (1):
- Peaxi162Scf00354g00222

MapMan bin: RNA processing > RNA surveillance > exosome complex > EXO9 core complex > component RRP43
Identifier: 16.4.1.1.4
Parent bin: RNA processing > RNA surveillance > exosome complex > EXO9 core complex
